Novobiocin biosynthesis - Methylocystis parvus
KEGG pathway mpar00401
Organism: Methylocystis parvus (Prokaryotes > Bacteria > Alphaproteobacteria > Methylocystis)
Projected from a reference pathway through KEGG orthologs, so not all of it need apply to this organism.
Only part of this genome's gene assignments is listed here.
Class: Metabolism > Biosynthesis of other secondary metabolites

## Reactions
L-Tyrosine <=> 3-(4-Hydroxyphenyl)pyruvate. L-Tyrosine + 2-Oxoglutarate <=> 3-(4-Hydroxyphenyl)pyruvate + L-Glutamate (R00734, EC 2.6.1.1, 2.6.1.9). Catalysed by aspartate aminotransferase: F7D14_16655; histidinol-phosphate aminotransferase: F7D14_12345.
Prephenate => 3-(4-Hydroxyphenyl)pyruvate. Prephenate + NAD+ <=> 3-(4-Hydroxyphenyl)pyruvate + CO2 + NADH + H+ (R01728, EC 1.3.1.12). Catalysed by cyclohexadieny/prephenate dehydrogenase: F7D14_12350.
